Protein homeostasis > ubiquitin-proteasome system > 26S proteasome > 19S regulatory particle > ATPase components > regulatory component RPT6
Setaria italica, MapMan bin assignment (PLAZA 5.0)

Identifier: 19.2.5.2.1.6
Parent bin: Protein homeostasis > ubiquitin-proteasome system > 26S proteasome > 19S regulatory particle > ATPase components

Genes assigned to this bin (2):
- Seita.1G042600
- Seita.4G225000
